MapMan bin: Cellular respiration > oxidative phosphorylation > alternative NAD(P)H dehydrogenase activities > type-II NAD(P)H dehydrogenase activities
Species: Magnolia biondii
Database: MapMan bin assignment (PLAZA 5.0)
Identifier: 2.4.2.1
Parent bin: Cellular respiration > oxidative phosphorylation > alternative NAD(P)H dehydrogenase activities
Child terms with annotated genes: Cellular respiration > oxidative phosphorylation > alternative NAD(P)H dehydrogenase activities > type-II NAD(P)H dehydrogenase activities > NAD(P)H dehydrogenase (NDA) (3); Cellular respiration > oxidative phosphorylation > alternative NAD(P)H dehydrogenase activities > type-II NAD(P)H dehydrogenase activities > NAD(P)H dehydrogenase (NDB) (5); Cellular respiration > oxidative phosphorylation > alternative NAD(P)H dehydrogenase activities > type-II NAD(P)H dehydrogenase activities > NAD(P)H dehydrogenase (NDC) (1)

Cellular respiration > oxidative phosphorylation > alternative NAD(P)H dehydrogenase activities > type-II NAD(P)H dehydrogenase activities > NAD(P)H dehydrogenase (NDA) (3):
- MBI02_g10547_MAGBIO
- MBI02_g41642_MAGBIO
- MBI03_g24261_MAGBIO

Cellular respiration > oxidative phosphorylation > alternative NAD(P)H dehydrogenase activities > type-II NAD(P)H dehydrogenase activities > NAD(P)H dehydrogenase (NDB) (5):
- MBI02_g06004_MAGBIO
- MBI02_g06005_MAGBIO
- MBI02_g39345_MAGBIO
- MBI02_g47876_MAGBIO
- MBI18_g25257_MAGBIO

Cellular respiration > oxidative phosphorylation > alternative NAD(P)H dehydrogenase activities > type-II NAD(P)H dehydrogenase activities > NAD(P)H dehydrogenase (NDC) (1):
- MBI06_g01071_MAGBIO
